Organism: Populus trichocarpa
Source: MapMan bin assignment (PLAZA 5.0)

Genes assigned to this bin (7):
LOC18100125 LOC7463464 LOC7466743 LOC7468797 LOC7479139 LOC7479847 Potri.002G074400

MapMan bin: Vesicle trafficking > post-Golgi trafficking > vesicle tethering > RAB-GTPase activities > C-class RAB GTPase
Identifier: 22.3.4.1.3
Parent bin: Vesicle trafficking > post-Golgi trafficking > vesicle tethering > RAB-GTPase activities
